RNA biosynthesis > RNA polymerase II-dependent transcription > transcription initiation > TATA box-binding protein (TBP) regulation > NC2 regulator heterodimer > component alpha
Sorghum bicolor, MapMan bin assignment (PLAZA 5.0)

Identifier: 15.3.3.6.1.1
Parent bin: RNA biosynthesis > RNA polymerase II-dependent transcription > transcription initiation > TATA box-binding protein (TBP) regulation > NC2 regulator heterodimer

Genes assigned to this bin (2):
- LOC8057006 (dr1-associated corepressor)
- LOC8077043 (dr1-associated corepressor homolog)
